Ribosome - Duffyella gerundensis
KEGG pathway ege03010
Organism: Duffyella gerundensis (Prokaryotes > Bacteria > Enterobacteria > Duffyella)
Projected from a reference pathway through KEGG orthologs, so not all of it need apply to this organism.
Class: Genetic Information Processing > Translation

## Genes
- EM595_r001: 16S ribosomal RNA [K01977]
- EM595_r004: 16S ribosomal RNA [K01977]
- EM595_r007: 16S ribosomal RNA [K01977]
- EM595_r011: 16S ribosomal RNA [K01977]
- EM595_r016: 16S ribosomal RNA [K01977]
- EM595_r019: 16S ribosomal RNA [K01977]
- EM595_r022: 16S ribosomal RNA [K01977]
- EM595_r002: 23S ribosomal RNA [K01980]
- EM595_r005: 23S ribosomal RNA [K01980]
- EM595_r008: 23S ribosomal RNA [K01980]
- EM595_r012: 23S ribosomal RNA [K01980]
- EM595_r015: 23S ribosomal RNA [K01980]
- EM595_r018: 23S ribosomal RNA [K01980]
- EM595_r021: 23S ribosomal RNA [K01980]
- EM595_r003: 5S ribosomal RNA [K01985]
- EM595_r006: 5S ribosomal RNA [K01985]
- EM595_r009: 5S ribosomal RNA [K01985]
- EM595_r010: 5S ribosomal RNA [K01985]
- EM595_r013: 5S ribosomal RNA [K01985]
- EM595_r014: 5S ribosomal RNA [K01985]
- EM595_r017: 5S ribosomal RNA [K01985]
- EM595_r020: 5S ribosomal RNA [K01985]
- rpsA (EM595_1289): 30S ribosomal protein S1 [K02945]
- rpsB (EM595_0803): 30S ribosomal protein S2 [K02967]
- rpsC (EM595_0375): 30S ribosomal protein S3 [K02982]
- rpsD (EM595_0392): 30S ribosomal protein S4 [K02986]
- rpsE (EM595_0386): 30S ribosomal protein S5 [K02988]
- rpsF (EM595_3086): 30S ribosomal protein S6 [K02990]
- rpsG (EM595_0363): 30S ribosomal protein S7 [K02992]
- rpsH (EM595_0383): 30S ribosomal protein S8 [K02994]
- rpsI (EM595_0450): 30S ribosomal protein S9 [K02996]
- rpsJ (EM595_0368): 30S ribosomal protein S10 [K02946]
- rpsK (EM595_0391): 30S ribosomal protein S11 [K02948]
- rpsL (EM595_0362): 30S ribosomal protein S12 [K02950]
- rpsM (EM595_0390): 30S ribosomal protein S13 [K02952]
- rpsN (EM595_0382): 30S ribosomal protein S14 [K02954]
- rpsO (EM595_0507): 30S ribosomal protein S15 [K02956]
- rpsP (EM595_2779): 30S ribosomal protein S16 [K02959]
- rpsQ (EM595_0378): 30S ribosomal protein S17 [K02961]
- rpsR (EM595_3084): 30S ribosomal protein S18 [K02963]
- rpsS (EM595_0373): 30S ribosomal protein S19 [K02965]
- rpsT (EM595_0679): 30S ribosomal protein S20 [K02968]
- rpsU (EM595_0522): 30S ribosomal protein S21 [K02970]
- rplA (EM595_3253): 50S ribosomal protein L1 [K02863]
- rplB (EM595_0372): 50S ribosomal protein L2 [K02886]
- rplC (EM595_0369): 50S ribosomal protein L3 [K02906]
- rplD (EM595_0370): 50S ribosomal protein L4 [K02926]
- rplE (EM595_0381): 50S ribosomal protein L5 [K02931]
- rplF (EM595_0384): 50S ribosomal protein L6 [K02933]
- rplI (EM595_3083): 50S ribosomal protein L9 [K02939]
- rplJ (EM595_3252): 50S ribosomal protein L10 [K02864]
- rplK (EM595_3254): 50S ribosomal protein L11 [K02867]
- rplL (EM595_3251): 50S ribosomal protein L7/L12 [K02935]
- rplM (EM595_0449): 50S ribosomal protein L13 [K02871]
- rplN (EM595_0379): 50S ribosomal protein L14 [K02874]
- rplO (EM595_0388): 50S ribosomal protein L15 [K02876]
- rplP (EM595_0376): 50S ribosomal protein L16 [K02878]
- rplQ (EM595_0394): 50S ribosomal protein L17 [K02879]
- rplR (EM595_0385): 50S ribosomal protein L18 [K02881]
- rplS (EM595_2776): 50S ribosomal protein L19 [K02884]
- rplT (EM595_1664): 50S ribosomal protein L20 [K02887]
- rplU (EM595_0477): 50S ribosomal protein L21 [K02888]
- rplV (EM595_0374): 50S ribosomal protein L22 [K02890]
- rplW (EM595_0371): 50S ribosomal protein L23 [K02892]
- rplX (EM595_0380): 50S ribosomal protein L24 [K02895]
- rplY (EM595_2458): 50S ribosomal protein L25 [K02897]
- rpmA (EM595_0478): 50S ribosomal protein L27 [K02899]
- rpmB (EM595_0064): 50S ribosomal protein L28 [K02902]
- EM595_0377: hypothetical protein [K02904]
- EM595_0387: hypothetical protein [K02907]
- rpmE (EM595_0116): 50S ribosomal protein L31 [K02909]
- ykgM (EM595_0998): putative ribosomal protein [K02909]
- EM595_1440: hypothetical protein [K02911]
- EM595_0065: hypothetical protein [K02913]
- EM595_3440: hypothetical protein [K02914]
- rpmI (EM595_1663): 50S ribosomal protein L35 [K02916]
- EM595_0997: hypothetical protein [K02919]
